One subsystem of EMBL GEMs Microvirga guangxiensis CGMCC 1 7666, a genome-scale metabolic model of Microvirga guangxiensis CGMCC 1 7666: 3 reactions and 2 genes.
The model file names no subsystems; reactions are grouped by the subsystem or pathway that their identifiers have in BiGG, VMH, KEGG or MetaCyc, so a group may be only a fragment of its pathway.

1. Dehydrogluconokinase, EC 2.7.1.13
   ATP + 2 H+ + 2-Dehydro-D-gluconate → ADP + 6-Phospho-2-dehydro-D-gluconate  (cytosol)
   Genes: WP_091129474.1

2. Phosphogluconate 2 dehydrogenase, EC 1.1.1.43
   NADPH + 6-Phospho-2-dehydro-D-gluconate ⇌ 6-Phospho-D-gluconate + 2 H+ + NADP+  (cytosol)
   Genes: WP_091133478.1

3. GADktpp, EC 1.1.99.3
   FAD [cytosol] + D-Gluconate [periplasm] ⇌ FADH2 [cytosol] + 2-Dehydro-D-gluconate [periplasm]

Subsystem: Glycolysis